Pathway: Penicillin and cephalosporin biosynthesis - Desulfoferula mesophila
KEGG pathway dmp00311
Organism: Desulfoferula mesophila (Prokaryotes > Bacteria > Thermodesulfobacteriota > Desulfoferula)
Genes are placed on KEGG's reference pathway by orthology. The organism may not use every step.
Class: Metabolism > Biosynthesis of other secondary metabolites

[Reactions]
Penicillin => Penicilloic acid. Penicillin + H2O <=> Penicilloic acid (R06363, EC 3.5.2.6). Catalysed by beta-lactamase class A: FAK_33980.

[Other genes on the map]
FAK_01200: peptidase C45 [K19200]
